L-leucine biosynthesis in Mesorhizobium alhagi CCNWXJ12-2

Class: Amino-acid biosynthesis. Proteins placed by automatic annotation (unreviewed entries).

Sub-pathway: L-leucine from 3-methyl-2-oxobutanoate
Step 1 of 4: 2-isopropylmalate synthase (EC 2.3.3.13). Genes: leuA (MAXJ12_09483, H0HP21)
  3-methyl-2-oxobutanoate + acetyl-CoA + H2O = (2S)-2-isopropylmalate + CoA + H(+) [RHEA:21524]
Step 2 of 4: 3-isopropylmalate dehydratase (EC 4.2.1.33). Genes: leuD (MAXJ12_04107, H0HL11), leuC (MAXJ12_04484, H0HL86), leuD (MAXJ12_23422, H0HWW7)
  (2R,3S)-3-isopropylmalate = (2S)-2-isopropylmalate [RHEA:32287]
Step 3 of 4: 3-isopropylmalate dehydrogenase (EC 1.1.1.85). Genes: leuB (MAXJ12_04092, H0HL08)
  (2R,3S)-3-isopropylmalate + NAD(+) = 4-methyl-2-oxopentanoate + CO2 + NADH [RHEA:32271]
Step 4 of 4: branched-chain-amino-acid transaminase (EC 2.6.1.42). Genes: ilvE (MAXJ12_09923, H0HPA7)
  L-valine + 2-oxoglutarate = 3-methyl-2-oxobutanoate + L-glutamate [RHEA:24813]
  L-leucine + 2-oxoglutarate = 4-methyl-2-oxopentanoate + L-glutamate [RHEA:18321]
  L-isoleucine + 2-oxoglutarate = (S)-3-methyl-2-oxopentanoate + L-glutamate [RHEA:24801]
